Tricarboxylic acid cycle in Paenibacillus methanolicus

Class: Carbohydrate metabolism. Proteins placed by automatic annotation (unreviewed entries).

Sub-pathway: (S)-malate from fumarate
Step 1 of 1: fumarate hydratase (EC 4.2.1.2). Genes: fumC (BCM02_11325, A0A5S5BTS2)
  (S)-malate = fumarate + H2O [RHEA:12460]

Sub-pathway: oxaloacetate from (S)-malate (quinone route)
Step 1 of 1: malate dehydrogenase (quinone) (EC 1.1.5.4). Genes: mqo (BCM02_10571, A0A5S5C5C9)
  (S)-malate + a quinone = a quinol + oxaloacetate [RHEA:46012]

Sub-pathway: isocitrate from oxaloacetate
Step 1 of 2: citrate synthase (unknown stereospecificity) (EC 2.3.3.16); citrate (Si)-synthase (EC 2.3.3.1). Genes: BCM02_110111 (A0A5S5BVE5)
  oxaloacetate + acetyl-CoA + H2O = citrate + CoA + H(+) [RHEA:16845]
Step 2 of 2: aconitate hydratase (EC 4.2.1.3); 2-methylisocitrate dehydratase (EC 4.2.1.99). Genes: BCM02_111105 (A0A5S5BUB8)
  citrate = D-threo-isocitrate [RHEA:10336]
  (2S,3R)-3-hydroxybutane-1,2,3-tricarboxylate = 2-methyl-cis-aconitate + H2O [RHEA:17941]

Sub-pathway: succinate from succinyl-CoA (ligase route)
Step 1 of 1: succinate--CoA ligase (ADP-forming) (EC 6.2.1.5); succinate--CoA ligase (GDP-forming) (EC 6.2.1.4). Genes: sucC (BCM02_102230, A0A5S5CEW3), sucD (BCM02_102229, A0A5S5CG62)
  succinate + ATP + CoA = succinyl-CoA + ADP + phosphate [RHEA:17661]
  GTP + succinate + CoA = succinyl-CoA + GDP + phosphate [RHEA:22120]
